Propanoyl-CoA degradation in Sphingobium chlorophenolicum L-1

Class: Metabolic intermediate metabolism. Proteins placed by automatic annotation (unreviewed entries).

Sub-pathway: succinyl-CoA from propanoyl-CoA
Step 1 of 3: propionyl-CoA carboxylase (EC 6.4.1.3). Genes: Sphch_0760 (F6EZU4)
  propanoyl-CoA + hydrogencarbonate + ATP = (S)-methylmalonyl-CoA + ADP + phosphate + H(+) [RHEA:23720]
